Organism: Billgrantia endophytica. Proteins placed by automatic annotation (unreviewed entries).

Sub-pathway: iminoaspartate from L-aspartate (dehydrogenase route)
Step 1 of 1: aspartate dehydrogenase (EC 1.4.1.21). Genes: nadX (C1H69_06985, A0A2N7U6P8)
  L-aspartate + NAD(+) + H2O = oxaloacetate + NH4(+) + NADH + H(+) [RHEA:11788]
  L-aspartate + NADP(+) + H2O = oxaloacetate + NH4(+) + NADPH + H(+) [RHEA:11784]

Sub-pathway: iminoaspartate from L-aspartate (oxidase route)
Step 1 of 1: L-aspartate oxidase (EC 1.4.3.16). Genes: nadB (C1H69_04860, A0A2N7U9B9)
  L-aspartate + O2 = iminosuccinate + H2O2 [RHEA:25876]

Sub-pathway: nicotinate D-ribonucleotide from nicotinate
Step 1 of 1: nicotinate phosphoribosyltransferase (EC 6.3.4.21). Genes: C1H69_18025 (A0A2N7TYG9), pncB (C1H69_00915, A0A2N7UBX6)
  5-phospho-alpha-D-ribose 1-diphosphate + nicotinate + ATP + H2O = nicotinate beta-D-ribonucleotide + ADP + phosphate + diphosphate [RHEA:36163]

Sub-pathway: nicotinate D-ribonucleotide from quinolinate
Step 1 of 1: nicotinate-nucleotide diphosphorylase (carboxylating) (EC 2.4.2.19). Genes: C1H69_06050 (A0A2N7U838)
  nicotinate beta-D-ribonucleotide + CO2 + diphosphate = quinolinate + 5-phospho-alpha-D-ribose 1-diphosphate + 2 H(+) [RHEA:12733]

Sub-pathway: deamido-NAD(+) from nicotinate D-ribonucleotide
Step 1 of 1: nicotinate-nucleotide adenylyltransferase (EC 2.7.7.18). Genes: nadD (C1H69_04325, A0A2N7U9E3)
  nicotinate beta-D-ribonucleotide + ATP + H(+) = deamido-NAD(+) + diphosphate [RHEA:22860]

Sub-pathway: NAD(+) from deamido-NAD(+) (L-Gln route)
Step 1 of 1: NAD(+) synthase (glutamine-hydrolyzing) (EC 6.3.5.1). Genes: nadE (C1H69_08045, A0A2N7U628)
  deamido-NAD(+) + L-glutamine + ATP + H2O = L-glutamate + AMP + diphosphate + NAD(+) + H(+) [RHEA:24384]

Sub-pathway: NAD(+) from deamido-NAD(+) (ammonia route)
Step 1 of 1: NAD(+) synthase (EC 6.3.1.5). Genes: nadE (C1H69_00360, A0A2N7UEA4)
  deamido-NAD(+) + NH4(+) + ATP = AMP + diphosphate + NAD(+) + H(+) [RHEA:21188]

Not placed at a step:
Other members. Genes: C1H69_05950 (A0A2N7U824)

Pathway: NAD(+) biosynthesis (cofactor biosynthesis) in Billgrantia endophytica.
